# Cell cycle organisation > mitosis and meiosis > sister chromatid separation > cohesin establishment > cohesin cofactor (PDS5)

Organism: Marchantia polymorpha
Source: MapMan bin assignment (PLAZA 5.0)

Genes assigned to this bin (1):
- Mapoly0004s0286

Identifier: 13.3.4.3.2
Parent bin: Cell cycle organisation > mitosis and meiosis > sister chromatid separation > cohesin establishment
